# acute intermittent porphyria pathway

Organism: Ictidomys tridecemlineatus
Source: Rat Genome Database Pathway Ontology annotations
Evidence codes: ISO sequence orthology

A rather common autosomal dominant porphyria resulting from defects in hydroxymethybilane synthase in the heme biosynthetic pathway.

Genes annotated directly: ISO from SMPDB (14):
Cox10, Hmox1, Urod, Alas1, Alad, Gusb, Ftmt, Uros, Ppox, Hmbs, Cpox, Blvra, Cox15, Fech

Identifier: PW:0002017
Synonyms: acute intermittent porphyria disease pathway
Parent terms: is a hepatic porphyria pathway
